Oxidative Phosphorylation in Calothrix sp. PCC 7507
Subsystem of KBase model GCF_000316575.1, a genome-scale metabolic model of Calothrix sp. PCC 7507. It holds 15 reactions and 25 genes.
The model file names no subsystems; reactions are grouped by the subsystem or pathway that their identifiers have in BiGG, VMH, KEGG or MetaCyc, so a group may be only a fragment of its pathway.

reaction | equation | compartment | EC | gene rule | PMID
rxn08977_c0: quinone reductase | NADPH + H+ + Ubiquinone-8 => NADP + Ubiquinol-8 | cytosol | 1.6.5.2, 1.6.99.6 | CAL7507_RS27420 and CAL7507_RS03890 and CAL7507_RS09430 and CAL7507_RS11395 and CAL7507_RS08100 and CAL7507_RS08105 and CAL7507_RS08110 and CAL7507_RS02490 and CAL7507_RS11400 | -
rxn10118_c0: hydrogenase (ubiquinone-8: 2 protons) | 2 H+ [cytosol] + H2 [cytosol] + Ubiquinone-8 [cytosol] => 2 H+ [extracellular space] + Ubiquinol-8 [cytosol] | several | 1.18.99.1 | (CAL7507_RS00645 and CAL7507_RS00640) or CAL7507_RS17075 | -
rxn10126_c0: succinate dehyrdogenase | FADH2 + Ubiquinone-8 => FAD + H+ + Ubiquinol-8 | cytosol | - | CAL7507_RS01070 and CAL7507_RS05985 and CAL7507_RS13655 and CAL7507_RS00860 | -
rxn08976_c0: quinone reductase | NADH + H+ + 2-Demethylmenaquinone 8 => NAD + 2-Demethylmenaquinol 8 | cytosol | 1.6.5.2, 1.6.5.3 | CAL7507_RS02715 and CAL7507_RS03665 and CAL7507_RS19275 | -
rxn10124_c0: NADH dehydrogenase (demethylmenaquinone-8 & 2.8 protons) | NADH [cytosol] + 3.8 H+ [cytosol] + 2-Demethylmenaquinone 8 [cytosol] <=> NAD [cytosol] + 2.8 H+ [extracellular space] + 2-Demethylmenaquinol 8 [cytosol] | several | 1.6.5.3 | CAL7507_RS03890 and CAL7507_RS09430 and CAL7507_RS08105 and CAL7507_RS11395 and CAL7507_RS08100 and CAL7507_RS27420 and CAL7507_RS08110 and CAL7507_RS02490 and CAL7507_RS11400 | -
rxn10125_c0: NAD(P) transhydrogenase | NADH [cytosol] + NADP [cytosol] + 2 H+ [extracellular space] <=> NAD [cytosol] + NADPH [cytosol] + 2 H+ [cytosol] | several | 1.6.1.1 | CAL7507_RS16150 and CAL7507_RS16155 and CAL7507_RS16160 | -
rxn08979_c0: quinone reductase | NADPH + H+ + 2-Demethylmenaquinone 8 => NADP + 2-Demethylmenaquinol 8 | cytosol | 1.6.5.2, 1.6.99.6 | CAL7507_RS03890 and CAL7507_RS09430 and CAL7507_RS08105 and CAL7507_RS11395 and CAL7507_RS08100 and CAL7507_RS27420 and CAL7507_RS08110 and CAL7507_RS02490 and CAL7507_RS11400 | -
rxn10120_c0: Nitrate reductase (Ubiquinol-8) | 2 H+ [cytosol] + Nitrate [cytosol] + Ubiquinol-8 [cytosol] => H2O [cytosol] + 2 H+ [extracellular space] + Nitrite [cytosol] + Ubiquinone-8 [cytosol] | several | 1.7.99.4 | CAL7507_RS10120 | -
rxn10121_c0: Nitrate reductase (Menaquinol-8) | 2 H+ [cytosol] + Nitrate [cytosol] + Menaquinol 8 [cytosol] <=> H2O [cytosol] + 2 H+ [extracellular space] + Nitrite [cytosol] + Menaquinone 8 [cytosol] | several | - | CAL7507_RS10120 | -
rxn08971_c0: NADH dehydrogenase (menaquinone-8 & 0 protons) | NADH + H+ + Menaquinone 8 => NAD + Menaquinol 8 | cytosol | 1.6.5.3 | CAL7507_RS03665 and CAL7507_RS02715 and CAL7507_RS19275 | -
rxn10806_c0: cytochrome oxidase bd (menaquinol-8: 2 protons) | 0.5 O2 [cytosol] + 2 H+ [cytosol] + Menaquinol 8 [cytosol] => H2O [cytosol] + 2 H+ [extracellular space] + Menaquinone 8 [cytosol] | several | - | CAL7507_RS17075 or CAL7507_RS17070 or CAL7507_RS24895 | -
rxn10123_c0: NADH dehydrogenase (menaquinone-8 & 2 protons) | NADH [cytosol] + 3 H+ [cytosol] + Menaquinone 8 [cytosol] => NAD [cytosol] + 2 H+ [extracellular space] + Menaquinol 8 [cytosol] | several | 1.6.5.3 | CAL7507_RS27420 and CAL7507_RS03890 and CAL7507_RS09430 and CAL7507_RS11395 and CAL7507_RS08100 and CAL7507_RS08105 and CAL7507_RS08110 and CAL7507_RS02490 and CAL7507_RS11400 | -
rxn08978_c0: NADPH Quinone Reductase (Menaquinone-8) | NADPH + H+ + Menaquinone 8 => NADP + Menaquinol 8 | cytosol | 1.6.99.6 | CAL7507_RS27420 and CAL7507_RS03890 and CAL7507_RS09430 and CAL7507_RS11395 and CAL7507_RS08100 and CAL7507_RS08105 and CAL7507_RS08110 and CAL7507_RS02490 and CAL7507_RS11400 | -
rxn10119_c0: Hydrogenase (menaquinone8: 2 protons) | 2 H+ [cytosol] + H2 [cytosol] + Menaquinone 8 [cytosol] => 2 H+ [extracellular space] + Menaquinol 8 [cytosol] | several | 1.18.99.1 | CAL7507_RS00645 and CAL7507_RS00640 | -
rxn10117_c0: Hydrogenase (Demethylmenaquinone-8: 2 protons) | 2 H+ [cytosol] + H2 [cytosol] + 2-Demethylmenaquinone 8 [cytosol] => 2 H+ [extracellular space] + 2-Demethylmenaquinol 8 [cytosol] | several | 1.18.99.1 | CAL7507_RS00645 and CAL7507_RS00640 | -

Genes: CAL7507_RS27420, CAL7507_RS03890, CAL7507_RS09430, CAL7507_RS11395, CAL7507_RS08100, CAL7507_RS08105, CAL7507_RS08110, CAL7507_RS02490, CAL7507_RS11400, CAL7507_RS00645, CAL7507_RS00640, CAL7507_RS17075, CAL7507_RS01070, CAL7507_RS05985, CAL7507_RS13655, CAL7507_RS00860, CAL7507_RS03665, CAL7507_RS02715, CAL7507_RS19275, CAL7507_RS16150, CAL7507_RS16155, CAL7507_RS16160, CAL7507_RS10120, CAL7507_RS17070, CAL7507_RS24895